# Fructose and mannose metabolism - Affinirhizobium gouqiense SSA5.23
KEGG pathway agou00051
Organism: Affinirhizobium gouqiense SSA5.23
Derived from the reference map by orthology, which does not show that the pathway is active here.
Only part of this genome's gene assignments is listed here.
Class: Metabolism > Carbohydrate metabolism

[Reactions]
  D-Glyceraldehyde 3-phosphate <=> Glycerone phosphate (R01015, EC 5.3.1.1). Catalysed by triosephosphate isomerase (TIM): tpiA (QTJ18_13110).
  L-Rhamnose <=> L-Rhamnulose (R02437, EC 5.3.1.14). Catalysed by L-rhamnose isomerase / sugar isomerase: rhaI (QTJ18_19325).
